TRNA-queuosine biosynthesis in Pseudomonas laurylsulfatiphila

Class: tRNA modification. Proteins placed by automatic annotation (unreviewed entries).

Member: preQ1 synthase (EC 1.7.1.13). Genes: queF (CD175_16065, A0A2S6FK05)
  7-aminomethyl-7-carbaguanine + 2 NADP(+) = 7-cyano-7-carbaguanine + 2 NADPH + 3 H(+) [RHEA:13409]
Member: tRNA-guanosine(34) preQ1 transglycosylase (EC 2.4.2.29). Genes: tgt (CD175_24210, A0A2S6FGY7)
  7-aminomethyl-7-carbaguanine + guanosine(34) in tRNA = 7-aminomethyl-7-carbaguanosine(34) in tRNA + guanine [RHEA:24104]
Member: S-adenosylmethionine:tRNA ribosyltransferase-isomerase (EC 2.4.99.17). Genes: queA (CD175_24215, A0A2S6FGX5)
  7-aminomethyl-7-carbaguanosine(34) in tRNA + S-adenosyl-L-methionine = epoxyqueuosine(34) in tRNA + adenine + L-methionine + 2 H(+) [RHEA:32155]
Member: epoxyqueuosine reductase (EC 1.17.99.6). Genes: queG (CD175_29820, A0A2S6FD26)
  epoxyqueuosine(34) in tRNA + AH2 = queuosine(34) in tRNA + A + H2O [RHEA:32159]
